Pathway: alpha-Linolenic acid metabolism - Cordyceps militaris
KEGG pathway cmt00592
Organism: Cordyceps militaris (Eukaryotes > Fungi > Ascomycetes > Sordariomycetes)
Derived from the reference map by orthology, which does not show that the pathway is active here.
Class: Metabolism > Lipid metabolism

[Reactions]
- OPC8-CoA => trans-2-Enoyl-OPC8-CoA. OPC8-CoA + FAD <=> trans-2-Enoyl-OPC8-CoA + FADH2 (R07888, EC 1.3.3.6). Catalysed by acyl-CoA oxidase: CCM_00678.
- 3-Oxo-OPC8-CoA => OPC6-CoA. OPC6-CoA + Acetyl-CoA <=> CoA + 3-Oxo-OPC8-CoA (R07891, EC 2.3.1.16). Catalysed by acetyl-CoA acyltransferase 1: CCM_01627.
- OPC6-CoA => trans-2-Enoyl-OPC6-CoA. OPC6-CoA + FAD <=> trans-2-Enoyl-OPC6-CoA + FADH2 (R07892, EC 1.3.3.6). Catalysed by acyl-CoA oxidase: CCM_00678.
- 3-Oxo-OPC6-CoA => OPC4-CoA. OPC4-CoA + Acetyl-CoA <=> CoA + 3-Oxo-OPC6-CoA (R07895, EC 2.3.1.16). Catalysed by acetyl-CoA acyltransferase 1: CCM_01627.
- OPC4-CoA => trans-2-Enoyl-OPC4-CoA. OPC4-CoA + FAD <=> trans-2-Enoyl-OPC4-CoA + FADH2 (R07896, EC 1.3.3.6). Catalysed by acyl-CoA oxidase: CCM_00678.
- 3-Oxo-OPC4-CoA => (+)-7-Isojasmonic acid CoA. (+)-7-Isojasmonic acid CoA + Acetyl-CoA <=> CoA + 3-Oxo-OPC4-CoA (R07899, EC 2.3.1.16). Catalysed by acetyl-CoA acyltransferase 1: CCM_01627.
- Phosphatidylcholine => (9Z,12Z,15Z)-Octadecatrienoic acid. Phosphatidylcholine + H2O <=> 1-Acyl-sn-glycero-3-phosphocholine + (9Z,12Z,15Z)-Octadecatrienoic acid (R07859, EC 3.1.1.4). Catalysed by TAG lipase / steryl ester hydrolase / phospholipase A2 / LPA acyltransferase: CCM_08202; cytosolic phospholipase A2: CCM_02980.
